Chorismate biosynthesis in Thalassovita taeanensis

Class: Metabolic intermediate biosynthesis. Proteins placed by automatic annotation (unreviewed entries).

Sub-pathway: chorismate from D-erythrose 4-phosphate and phosphoenolpyruvate
Step 2 of 7: 3-dehydroquinate synthase (EC 4.2.3.4). Genes: aroB (SAMN04488092_101191, A0A1H8YXP2)
  7-phospho-2-dehydro-3-deoxy-D-arabino-heptonate = 3-dehydroquinate + phosphate [RHEA:21968]
Step 3 of 7: 3-dehydroquinate dehydratase (EC 4.2.1.10). Genes: aroQ (SAMN04488092_10234, A0A1H9A7A9)
  3-dehydroquinate = 3-dehydroshikimate + H2O [RHEA:21096]
Step 4 of 7: shikimate dehydrogenase (NADP(+)) (EC 1.1.1.25). Genes: aroE (SAMN04488092_11538, A0A1H9JJD6)
  shikimate + NADP(+) = 3-dehydroshikimate + NADPH + H(+) [RHEA:17737]
Step 5 of 7: shikimate kinase (EC 2.7.1.71). Genes: aroK (SAMN04488092_101190, A0A1H8YX73)
  shikimate + ATP = 3-phosphoshikimate + ADP + H(+) [RHEA:13121]
Step 6 of 7: 3-phosphoshikimate 1-carboxyvinyltransferase (EC 2.5.1.19). Genes: aroA (SAMN04488092_109131, A0A1H9HHZ1)
  3-phosphoshikimate + phosphoenolpyruvate = 5-O-(1-carboxyvinyl)-3-phosphoshikimate + phosphate [RHEA:21256]
Step 7 of 7: chorismate synthase (EC 4.2.3.5). Genes: aroC (SAMN04488092_103229, A0A1H9CEK6)
  5-O-(1-carboxyvinyl)-3-phosphoshikimate = chorismate + phosphate [RHEA:21020]
